# Vesicle trafficking > endocytic trafficking

Organism: Aegilops tauschii
Source: MapMan bin assignment (PLAZA 5.0)

Vesicle trafficking > endocytic trafficking > ESCRT-mediated sorting (30):
AET3Gv20734400, AET7Gv20759500, AET7Gv20558100, AET5Gv20376000, AET6Gv20347800, AET7Gv21271200, AET5Gv20800400, AET7Gv21307500, AET3Gv21240800, AET5Gv20879600, AET2Gv20866000, AET3Gv20617000, AET4Gv20556200, AET3Gv20119700, AET5Gv20431100, AET2Gv20410500, AET4Gv20863400, AET1Gv20398200, AET3Gv20763700, AET4Gv20300600, AET4Gv20556700, AET3Gv20636200, AET4Gv20727700, AET7Gv20932500, AET6Gv20559200,
AET6Gv20346700, AET4Gv20089000, AET1Gv20460200, AET3Gv20582300, AET4Gv20556400

Vesicle trafficking > endocytic trafficking > Retromer-mediated protein recycling (8):
AET1Gv20553500, AET1Gv20708900, AET3Gv20836500, AET4Gv20324300, AET5Gv20383500, AET5Gv21036300, AET6Gv20433000, AET6Gv20499100

Vesicle trafficking > endocytic trafficking > ubiquitylated cargo adaptation (14):
- AET1Gv20392500
- AET1Gv20422600
- AET1Gv20506600
- AET2Gv20022000
- AET3Gv20348400
- AET3Gv20445100
- AET3Gv20585500
- AET3Gv20783400
- AET4Gv20119400
- AET4Gv20212100
- AET5Gv20950400
- AET6Gv20680400
- AET7Gv20803700
- AET7Gv20844900

Vesicle trafficking > endocytic trafficking > endocytic recycling (3):
- AET2Gv21186800
- AET6Gv20343100
- AET7Gv21061700

Vesicle trafficking > endocytic trafficking > clathrin-independent machinery (5):
AET6Gv20366200, AET1Gv20410000, AET2Gv20615400, AET5Gv20695600, AET5Gv20697300

Identifier: 22.4
Parent bin: Vesicle trafficking
Child terms with annotated genes: Vesicle trafficking > endocytic trafficking > ESCRT-mediated sorting (30); Vesicle trafficking > endocytic trafficking > Retromer-mediated protein recycling (8); Vesicle trafficking > endocytic trafficking > ubiquitylated cargo adaptation (14); Vesicle trafficking > endocytic trafficking > endocytic recycling (3); Vesicle trafficking > endocytic trafficking > clathrin-independent machinery (5)
